Lipid IV(A) biosynthesis in Terriglobus roseus

Class: Glycolipid biosynthesis. Proteins placed by automatic annotation (unreviewed entries).

Sub-pathway: lipid IV(A) from (3R)-3-hydroxytetradecanoyl-[acyl-carrier-protein] and UDP-N-acetyl-alpha-D-glucosamine
Step 2 of 6: UDP-3-O-acyl-N-acetylglucosamine deacetylase (EC 3.5.1.108). Genes: lpxC (SAMN05444167_3502, A0A1G7PGQ1)
  a UDP-3-O-[(3R)-3-hydroxyacyl]-N-acetyl-alpha-D-glucosamine + H2O = a UDP-3-O-[(3R)-3-hydroxyacyl]-alpha-D-glucosamine + acetate [RHEA:67816]
Step 6 of 6: tetraacyldisaccharide 4'-kinase (EC 2.7.1.130). Genes: lpxK (SAMN05444167_3876, A0A1G7QHT8)
  a lipid A disaccharide + ATP = a lipid IVA + ADP + H(+) [RHEA:67840]
